Pathway: Tyrosine metabolism - Nonlabens marinus
KEGG pathway nmf00350
Organism: Nonlabens marinus (Prokaryotes > Bacteria > Bacteroidota > Nonlabens)
Genes are placed on KEGG's reference pathway by orthology. The organism may not use every step.
Only part of this genome's gene assignments is listed here.
Class: Metabolism > Amino acid metabolism

Tyrosine degradation, tyrosine => homogentisate (module M00044, partly present)
1) L-Tyrosine <=> 3-(4-Hydroxyphenyl)pyruvate. L-Tyrosine + 2-Oxoglutarate <=> 3-(4-Hydroxyphenyl)pyruvate + L-Glutamate (R00734, EC 2.6.1.9). Catalysed by histidinol-phosphate aminotransferase: NMS_0292.
2) 3-(4-Hydroxyphenyl)pyruvate => Homogentisate. 3-(4-Hydroxyphenyl)pyruvate + Oxygen <=> Homogentisate + CO2 (R02521, EC 1.13.11.27). Catalysed by 4-hydroxyphenylpyruvate dioxygenase: NMS_0555.
3) Homogentisate => 4-Maleylacetoacetate. Homogentisate + Oxygen <=> 4-Maleylacetoacetate (R02519, EC 1.13.11.5). Catalysed by homogentisate 1,2-dioxygenase: NMS_0553.
4) 4-Maleylacetoacetate => 4-Fumarylacetoacetate. Reaction R03181.
5) 4-Fumarylacetoacetate => Acetoacetate + Fumarate. Acetoacetate + Fumarate <=> 4-Fumarylacetoacetate + H2O (R01364, EC 3.7.1.2). Catalysed by fumarylacetoacetase: NMS_2789.

Further reactions
* Succinate semialdehyde => Succinate. Succinate semialdehyde + NAD+ + H2O <=> Succinate + NADH + H+ (R00713, EC 1.2.1.16). Catalysed by succinate-semialdehyde dehydrogenase / glutarate-semialdehyde dehydrogenase: NMS_1158.
* Succinate semialdehyde => Succinate. Succinate semialdehyde + NADP+ + H2O <=> Succinate + NADPH + H+ (R00714, EC 1.2.1.16, 1.2.1.79). Catalysed by succinate-semialdehyde dehydrogenase / glutarate-semialdehyde dehydrogenase: NMS_1158.
